Organism: Colletotrichum incanum. Proteins placed by automatic annotation (unreviewed entries).

Member: thymidylate synthase (EC 2.1.1.45). Genes: CI238_01276 (A0A161W038)
  dUMP + (6R)-5,10-methylene-5,6,7,8-tetrahydrofolate = 7,8-dihydrofolate + dTMP [RHEA:12104]

Pathway: dTTP biosynthesis (pyrimidine metabolism) in Colletotrichum incanum.
